MapMan bin: Chromatin organisation > nucleosome remodeling > SWI/SNF chromatin remodeling complexes > plant-specific components > component LFR
Species: Triticum dicoccoides
Database: MapMan bin assignment (PLAZA 5.0)
Identifier: 12.4.1.3.1
Parent bin: Chromatin organisation > nucleosome remodeling > SWI/SNF chromatin remodeling complexes > plant-specific components

Genes assigned to this bin (2):
- TRIDC6BG038330
- TRIDC6AG031250
